# Galactose metabolism - Agrobacterium cucumeris
KEGG pathway acuc00052
Organism: Agrobacterium cucumeris (Prokaryotes > Bacteria > Alphaproteobacteria > Agrobacterium)
Projected from a reference pathway through KEGG orthologs, so not all of it need apply to this organism.
Class: Metabolism > Carbohydrate metabolism

## Galactose degradation, Leloir pathway, galactose => alpha-D-glucose-1P (module M00632, partly present)
Step 1: D-Galactose <=> alpha-D-Galactose (R10619, EC 5.1.3.3). Catalysed by aldose 1-epimerase: KZ699_12205, KZ699_20740, KZ699_23630.
Step 2: alpha-D-Galactose => alpha-D-Galactose 1-phosphate. Reaction R01092. No gene is listed for this step.
Step 3: alpha-D-Galactose 1-phosphate + UDP-glucose <=> UDP-alpha-D-galactose + D-Glucose 1-phosphate. Reaction R00955. No gene is listed for this step.
Step 4: UDP-alpha-D-galactose <=> UDP-glucose. UDP-glucose <=> UDP-alpha-D-galactose (R00291, EC 5.1.3.2). Catalysed by UDP-glucose 4-epimerase: galE (KZ699_01175), galE (KZ699_21120).

## Further reactions
2-Dehydro-3-deoxy-D-galactonate => 2-Dehydro-3-deoxy-6-phospho-D-galactonate. ATP + 2-Dehydro-3-deoxy-D-galactonate <=> ADP + 2-Dehydro-3-deoxy-6-phospho-D-galactonate (R03387, EC 2.7.1.58). Catalysed by 2-dehydro-3-deoxygalactonokinase: KZ699_02030, KZ699_14670.
2-Dehydro-3-deoxy-6-phospho-D-galactonate => D-Glyceraldehyde 3-phosphate. 2-Dehydro-3-deoxy-6-phospho-D-galactonate <=> Pyruvate + D-Glyceraldehyde 3-phosphate (R01064, EC 4.1.2.21). Catalysed by 2-dehydro-3-deoxyphosphogalactonate aldolase: KZ699_02025.
Galactitol => D-Tagatose. Galactitol + NAD+ <=> D-Tagatose + NADH + H+ (R02928, EC 1.1.1.16). Catalysed by galactitol 2-dehydrogenase / sorbitol dehydrogenase: KZ699_15255, KZ699_22335.
D-Tagatose <=> D-Tagatose 6-phosphate. ATP + D-Tagatose <=> ADP + D-Tagatose 6-phosphate (R02927, EC 2.7.1.101). Catalysed by tagatose kinase: KZ699_15265.
D-Tagatose 6-phosphate <=> D-Fructose 6-phosphate (R11623, EC 5.1.3.40). Catalysed by D-tagatose 6-phosphate 4-epimerase: KZ699_15270.
D-Galactose => D-Galactono-1,4-lactone. D-Galactose + NAD+ <=> D-Galactono-1,4-lactone + NADH + H+ (R01094, EC 1.1.1.48). Catalysed by D-galactose 1-dehydrogenase: KZ699_04185; galactose dehydrogenase: KZ699_02035.
D-Galactose => D-Galactono-1,4-lactone. D-Galactose + NADP+ <=> D-Galactono-1,4-lactone + NADPH + H+ (R01097, EC 1.1.1.120, 1.1.1.48). Catalysed by D-galactose 1-dehydrogenase: KZ699_04185; galactose dehydrogenase: KZ699_02035.
alpha-D-Glucose <=> alpha-D-Glucose 6-phosphate. ATP + alpha-D-Glucose <=> ADP + alpha-D-Glucose 6-phosphate (R01786, EC 2.7.1.2). Catalysed by glucokinase: KZ699_13655.
alpha-D-Galactosyl-(1->3)-1D-myo-inositol <=> D-Galactose + myo-Inositol. alpha-D-Galactosyl-(1->3)-1D-myo-inositol + H2O <=> myo-Inositol + D-Galactose (R01194, EC 3.2.1.22). Catalysed by alpha-galactosidase: KZ699_23280, KZ699_23305.
Raffinose => Sucrose. Raffinose + H2O <=> D-Galactose + Sucrose (R01103, EC 3.2.1.22). Catalysed by alpha-galactosidase: KZ699_23280, KZ699_23305.
Sucrose => D-Glucose + D-Fructose. Sucrose + H2O <=> D-Fructose + D-Glucose (R00801, EC 3.2.1.20, 3.2.1.26). Catalysed by alpha-glucosidase: KZ699_01495, KZ699_09930; beta-fructofuranosidase: KZ699_03320.
Raffinose => Melibiose. Raffinose + H2O <=> Melibiose + D-Fructose (R02410, EC 3.2.1.26). Catalysed by beta-fructofuranosidase: KZ699_03320.
Melibiose => D-Galactose + D-Glucose. Melibiose + H2O <=> D-Galactose + D-Glucose (R01101, EC 3.2.1.22). Catalysed by alpha-galactosidase: KZ699_23280, KZ699_23305.
Stachyose => D-Galactose + Raffinose. Stachyose + H2O <=> Raffinose + D-Galactose (R03634, EC 3.2.1.22). Catalysed by alpha-galactosidase: KZ699_23280, KZ699_23305.
Stachyose => D-Gal alpha 1->6D-Gal alpha 1->6D-Glucose. Stachyose + H2O <=> D-Gal alpha 1->6D-Gal alpha 1->6D-Glucose + D-Fructose (R03635, EC 3.2.1.26). Catalysed by beta-fructofuranosidase: KZ699_03320.
D-Gal alpha 1->6D-Gal alpha 1->6D-Glucose => Melibiose + D-Galactose. D-Gal alpha 1->6D-Gal alpha 1->6D-Glucose + H2O <=> D-Galactose + Melibiose (R05549, EC 3.2.1.22). Catalysed by alpha-galactosidase: KZ699_23280, KZ699_23305.
D-Glucose 1-phosphate <=> UDP-glucose. UTP + D-Glucose 1-phosphate <=> Diphosphate + UDP-glucose (R00289, EC 2.7.7.9). Catalysed by UTP--glucose-1-phosphate uridylyltransferase: galU (KZ699_18755), KZ699_20585.
D-Glucose 1-phosphate <=> alpha-D-Glucose 6-phosphate (R00959, EC 5.4.2.2). Catalysed by phosphoglucomutase: KZ699_20700.
3-beta-D-Galactosyl-sn-glycerol <=> Glycerol + D-Galactose. 3-beta-D-Galactosyl-sn-glycerol + H2O <=> D-Galactose + Glycerol (R01104, EC 3.2.1.22). Catalysed by alpha-galactosidase: KZ699_23280, KZ699_23305.
Epimelibiose <=> D-Mannose + D-Galactose. Epimelibiose + H2O <=> D-Mannose + D-Galactose (R01329, EC 3.2.1.22). Catalysed by alpha-galactosidase: KZ699_23280, KZ699_23305.
Melibiitol <=> D-Sorbitol + D-Galactose. Melibiitol + H2O <=> D-Sorbitol + D-Galactose (R02926, EC 3.2.1.22). Catalysed by alpha-galactosidase: KZ699_23280, KZ699_23305.

## Compounds on the reference map, across all species
UDP-glucose; D-Glucose; UDP-alpha-D-galactose; D-Fructose 6-phosphate; Sucrose; D-Fructose; D-Glucose 1-phosphate; Glycerone phosphate; Glycerol; D-Glyceraldehyde 3-phosphate; D-Galactose; myo-Inositol; D-Mannose; Lactose; alpha-D-Glucose; alpha-D-Galactose 1-phosphate; Raffinose; D-Glyceraldehyde; alpha-D-Glucose 6-phosphate; D-Sorbitol; D-Tagatose; D-Galactonate; alpha-D-Galactose; D-Tagatose 6-phosphate; D-Galactose 6-phosphate; N-Acetyl-D-galactosamine; 2-Dehydro-3-deoxy-D-galactonate; alpha-D-Galactosyl-(1->3)-1D-myo-inositol; 2-Dehydro-3-deoxy-6-phospho-D-galactonate; Stachyose; Galactitol; D-Galactosamine; D-Galactono-1,5-lactone; D-Galactono-1,4-lactone; UDP-alpha-D-galactofuranose; D-Tagatose 1,6-bisphosphate; Lactose 6'-phosphate; Melibiitol; Epimelibiose; 3-beta-D-Galactosyl-sn-glycerol; Melibiose; D-Gal alpha 1->6D-Gal alpha 1->6D-Glucose; Galactan; Galactitol 1-phosphate; N-Acetyl-D-galactosamine 6-phosphate; D-Galactosamine 6-phosphate

## Modules complete in this genome
Galactonate degradation, De Ley-Doudoroff pathway, galactonate => glycerate-3P (M00552)

## Related pathways
Glycolysis / Gluconeogenesis; Pentose phosphate pathway; Pentose and glucuronate interconversions; Fructose and mannose metabolism; Amino sugar and nucleotide sugar metabolism
